Organism: Homo sapiens

Components:
COL4A2 (Collagen alpha-2(IV) chain, UniProt P08572)
COL4A4 (Collagen alpha-4(IV) chain, UniProt P53420)
PLOD1 (Procollagen-lysine,2-oxoglutarate 5-dioxygenase 1, UniProt Q02809)
COL14A1 (Collagen alpha-1(XIV) chain, UniProt Q05707)
COL4A6 (Collagen alpha-6(IV) chain, UniProt Q14031)

hu.MAP: huMAP3_00257.1
Evidence: machine learning method evidence used in automatic assertion (ECO:0008004)

Complex: Predicted complex COL14A1-COL4A2-COL4A4-COL4A6 and others
Complex Portal accession: CPX-25099